L-citrulline degradation

Organism: Zea mays CML322
Source: MaizeGDB_E2P2_CML322 E2P2 pathway table (computationally predicted pathway/genome database)

Reaction steps:
1. H+ + L-citrulline + phosphate <=> L-ornithine + carbamoyl phosphate (EC 2.1.3.3; ORNCARBAMTRANSFER-RXN)
   enzyme: ornithine carbamoyltransferase, encoded by Zm00025ab129760, Zm00025ab195470, Zm00025ab224900, Zm00025ab262490, Zm00025ab373780, Zm00025ab436040
2. carbamoyl phosphate + ADP <=> carbamate + ATP (EC 2.7.2; RXN-14196)
   no enzyme is linked to this step in the database
3. carbamate + 2 H+ => CO2 + ammonium (EC 4.2.1.104; RXN0-5222; spontaneous)

Genes (6): Zm00025ab129760, Zm00025ab195470, Zm00025ab224900, Zm00025ab262490, Zm00025ab373780, Zm00025ab436040

Identifier: CITRULLINE-DEG-PWY
Pathway class: Other Amino Acid Degradation
Evidence in the reference record: computational

Summary (from the reference record of this pathway):
General background: The citrulline degradation pathway is widely distributed among prokaryotic organisms but occurs also in eukaryotic organisms, often associated with the degradation of arginine into citrulline (e.g. arginine degradation VI (arginase 2 pathway)). About the pathway: The enzymes of this pathway, as well as arginine deiminase, have also been found in Arabidopsis thaliana, and it was shown that Arabidopsis chloroplasts can metabolize arginine and citrulline all the way to CO2. However, since Arabidopsis rarely encounters exogenous citrulline, it is thought that in this organism the pathway may serve as a means for extracting nitrogen from endogenous sources [PMID 8278506]. Organisms that employ this pathway use the enzyme ornithine carbamoyltransferase to convert L-citrulline to L-ornithine and carbamoyl-phosphate. The latter is then broken into ammonia and CO2 in an ATP-forming reaction, catalyzed by the enzyme carbamate kinase. The ornithine carbamoyltransferase (OTC) has been identified from a T-DNA-tagged mutant of Arabidopsis and has been shown to be encoded by a gene that overlaps with another, unrelated gene (AUL1), one of the rare cases of gene convergence observed in Arabidopsis [PMID 10561504]. Ornithine carbamoyltransferase has also been cloned from other plant sources such as Pisum sativum [PMID 8914525] and Canavalia lineata [PMID 10987149] [PMID 11575720].
